Non-homologous end-joining - Galleria mellonella (greater wax moth)
KEGG pathway gmw03450
Organism: Galleria mellonella (greater wax moth) (Eukaryotes > Animals > Insects > Lepidoptera)
The steps and any description are KEGG's general ones. This genome's genes are matched to them by orthology.
Only part of this genome's gene assignments is listed here.
Class: Genetic Information Processing > Replication and repair

Genes
Fen1 (113511062): flap endonuclease 1 [K04799; EC 3.1.-.-]
113518514: DNA ligase 4 [K10777; EC 6.5.1.1]
mre11 (113523331): double-strand break repair protein MRE11 [K10865]
rad50 (113520478): DNA repair protein RAD50 [K10866; EC 3.6.-.-]
Irbp (113521703): ATP-dependent DNA helicase 2 subunit 1 [K10884]
113514975: ATP-dependent DNA helicase 2 subunit 2 [K10885]
113511399: DNA-repair protein XRCC4 [K10886]
113513970: DNA cross-link repair 1C protein [K10887; EC 3.1.-.-]
